# Cytoskeleton organisation > nuclear dynamics > nuclear envelope to cytoskeleton bridging > actin cytoskeleton connecting factor (SINE)

Organism: Capsicum annuum
Source: MapMan bin assignment (PLAZA 5.0)

Genes assigned to this bin (1):
- CAN.G317.13

Identifier: 20.4.1.1
Parent bin: Cytoskeleton organisation > nuclear dynamics > nuclear envelope to cytoskeleton bridging
